Organism: Shewanella canadensis. Proteins placed by automatic annotation (unreviewed entries).

Sub-pathway: AMP from IMP
Step 1 of 2: adenylosuccinate synthase (EC 6.3.4.4). Genes: purA (EKG38_11460, A0A3S0IMY2), purA (EKG38_01670, A0A431WZF8)
  IMP + L-aspartate + GTP = N(6)-(1,2-dicarboxyethyl)-AMP + GDP + phosphate + 2 H(+) [RHEA:15753]
Step 2 of 2: adenylosuccinate lyase (EC 4.3.2.2). Genes: EKG38_15990 (A0A3S0IRH0)
  N(6)-(1,2-dicarboxyethyl)-AMP = fumarate + AMP [RHEA:16853]
  (2S)-2-[5-amino-1-(5-phospho-beta-D-ribosyl)imidazole-4-carboxamido]succinate = 5-amino-1-(5-phospho-beta-D-ribosyl)imidazole-4-carboxamide + fumarate [RHEA:23920]

Pathway: AMP biosynthesis via de novo pathway (purine metabolism) in Shewanella canadensis.
